MapMan bin: Photosynthesis > photophosphorylation > chlororespiration > NADH dehydrogenase-like (NDH) complex > assembly and maintenance > assembly factor (CRR1)
Species: Glycine max
Database: MapMan bin assignment (MapMan store resource 533)
Identifier: 1.1.8.1.6.3
Parent bin: Photosynthesis > photophosphorylation > chlororespiration > NADH dehydrogenase-like (NDH) complex > assembly and maintenance

Genes assigned to this bin (3):
- LOC100795988 (dihydrodipicolinate reductase-like protein CRR1, chloroplastic)
- glyma.08g268200
- LOC100782083 (dihydrodipicolinate reductase-like protein CRR1, chloroplastic)
